beta-Alanine metabolism - Marinobacter nauticus ATCC 49840
KEGG pathway mhc00410
Organism: Marinobacter nauticus ATCC 49840 (Prokaryotes > Bacteria > other Gammaproteobacteria > Marinobacter)
The steps and any description are KEGG's general ones. This genome's genes are matched to them by orthology.
Class: Metabolism > Metabolism of other amino acids

[Reactions]
- Propenoyl-CoA <=> 3-Hydroxypropionyl-CoA. 3-Hydroxypropionyl-CoA <=> Propenoyl-CoA + H2O (R03045, EC 4.2.1.17). Catalysed by 3-hydroxyacyl-CoA dehydrogenase / enoyl-CoA hydratase / 3-hydroxybutyryl-CoA epimerase: fadJ (MARHY2411); 3-hydroxyacyl-CoA dehydrogenase / enoyl-CoA hydratase / 3-hydroxybutyryl-CoA epimerase / enoyl-CoA isomerase: fadB (MARHY2136).
- 3-Oxopropanoate => Acetyl-CoA. 3-Oxopropanoate + CoA + NAD+ <=> Acetyl-CoA + CO2 + NADH + H+ (R00705, EC 1.2.1.18, 1.2.1.27). Catalysed by malonate-semialdehyde dehydrogenase (acetylating) / methylmalonate-semialdehyde dehydrogenase: mmsA (MARHY1098).
- 3-Oxopropanoate => Acetyl-CoA. 3-Oxopropanoate + CoA + NADP+ <=> Acetyl-CoA + CO2 + NADPH + H+ (R00706, EC 1.2.1.18). Catalysed by malonate-semialdehyde dehydrogenase (acetylating) / methylmalonate-semialdehyde dehydrogenase: mmsA.
- beta-Alanine <=> 3-Oxopropanoate. beta-Alanine + 2-Oxoglutarate <=> 3-Oxopropanoate + L-Glutamate (R00908, EC 2.6.1.19). Catalysed by 4-aminobutyrate aminotransferase: davT (MARHY1017); 4-aminobutyrate aminotransferase / (S)-3-amino-2-methylpropionate transaminase / 5-aminovalerate transaminase: gabT (MARHY0007).
- beta-Alanine => Pantothenate. ATP + (R)-Pantoate + beta-Alanine <=> AMP + Diphosphate + Pantothenate (R02473, EC 6.3.2.1). Catalysed by pantoate--beta-alanine ligase: panC (MARHY0521).
- L-Aspartate => beta-Alanine. L-Aspartate <=> beta-Alanine + CO2 (R00489, EC 4.1.1.15). Catalysed by glutamate decarboxylase: MARHY3487.
- 3-Aminopropanal => beta-Alanine. 3-Aminopropanal + NAD+ + H2O <=> beta-Alanine + NADH + H+ (R00904, EC 1.2.1.3). Catalysed by aldehyde dehydrogenase (NAD+): alkH (MARHY2845).
- 4-Aminobutyraldehyde => 4-Aminobutanoate. 4-Aminobutyraldehyde + NAD+ + H2O <=> 4-Aminobutanoate + NADH + H+ (R02549, EC 1.2.1.3). Catalysed by aldehyde dehydrogenase (NAD+): alkH.

[Compounds on the reference map, across all species]
Acetyl-CoA; L-Aspartate; Malonyl-CoA; beta-Alanine; Propanoyl-CoA; Uracil; L-Histidine; 3-Oxopropanoate; Spermidine; 4-Aminobutanoate; Malonate; Carnosine; 5,6-Dihydrouracil; 4-Aminobutyraldehyde; Spermine; Propynoate; Pantothenate; Propenoyl-CoA; 1,3-Diaminopropane; 3-Hydroxypropanoate; N-Acetyl-beta-alanine; beta-Alanyl-N(pi)-methyl-L-histidine; beta-Alanyl-CoA; 3-Ureidopropionate; D-4'-Phosphopantothenate; Quinolinate; beta-Alanyl-L-arginine; beta-Alanyl-L-lysine; 3-Aminopropanal; 3-Hydroxypropionyl-CoA; beta-Nitropropanoate; 3-Aminopropiononitrile

[Related pathways]
- Fatty acid biosynthesis; Pyrimidine metabolism; Alanine, aspartate and glutamate metabolism; Arginine and proline metabolism; Cyanoamino acid metabolism; Propanoate metabolism; Pantothenate and CoA biosynthesis
